1858794.9 (emmamglass/ProbioticsAndWomensHealth): Nitrogen metabolism
Organism: Mycobacterium talmoniae
7 reactions and 24 genes.
The model file names no subsystems; reactions are grouped by the subsystem or pathway that their identifiers have in BiGG, VMH, KEGG or MetaCyc, so a group may be only a fragment of its pathway.
Identifiers like mxe:MYXE_32050 are KEGG genes, often of other species, which seem to stand in for this genome's matching genes.

reaction | equation | compartment | EC | gene rule | PMID
rxn14250_c: ethylnitronate:oxygen 2-oxidoreductase (nitrite-forming) | Ethylnitronate + FMNH2 + O2 + H+ <=> FMN + H2O + Acetaldehyde + Nitrite | cytosol | 1.13.12.16 | mxe:MYXE_32050 or reh:H16_B0401 or reh:H16_B0658 or sclo:SCLO_2002470 or mmin:MMIN_01090 or tbh:Tbon_12450 or mjd:JDM601_2462 or mmae:MMARE11_16400 or mter:4434518_02146 | -
rxn14028_c: ammonium-hydroxide:NADP+ oxidoreductase | Nitrite + 3 NADH + 4 H+ => NH4OH + H2O + 3 NAD | cytosol | 1.7.1.4 | mxe:MYXE_46090 or mmc:Mmcs_0259 or mli:MULP_00519 or mhib:MHIB_28800 | -
rxn05894_c: Nitrite:ferredoxin oxidoreductase | H2O + Nitrite + 2 Oxidizedferredoxin <=> 3 H+ + Nitrate + 2 Reducedferredoxin | cytosol | 1.7.7.2 | agv:OJF2_33350 | -
rxn06874_c: reduced ferredoxin:dinitrogen oxidoreductase (ATP-hydrolysing) | N2 + 16 H2O + 16 ATP + 8 Reducedferredoxin <=> 16 ADP + 16 Phosphate + 2 NH3 + 6 H+ + 8 Oxidizedferredoxin + H2 | cytosol | 1.18.6.1 | geo:Geob_2455 or pros:CHL67_07895 or mhw:ACT01_06160 | -
rxn32447_c: Ferredoxin--Nitrite Reductase | 7 H+ + Nitrite + 6 Reducedferredoxin <=> 2 H2O + NH3 + 6 Oxidizedferredoxin | cytosol | 1.7.7.1 | fmr:Fuma_05799 | -
rxn33526_c: Cyanate Lyase | Cyanate + H+ + H2CO3 <=> CO2 + Carbamate | cytosol | 4.2.1.104 | mnv:MNVI_24630 or nno:NONO_c15470 | -
rxn01016_c: ATP:carbamate phosphotransferase | Carbamate + ATP <=> ADP + Carbamoylphosphate | cytosol | 2.7.2.2 | fsy:FsymDg_3316 or mpa:MAP_1119 or haxi:HAALTHF_04080n or mav:MAV_3390 | -

Genes: mxe:MYXE_46090, mmc:Mmcs_0259, mli:MULP_00519, mhib:MHIB_28800, fsy:FsymDg_3316, mpa:MAP_1119, haxi:HAALTHF_04080n, mav:MAV_3390, mxe:MYXE_32050, reh:H16_B0401, reh:H16_B0658, sclo:SCLO_2002470, mmin:MMIN_01090, tbh:Tbon_12450, mjd:JDM601_2462, mmae:MMARE11_16400, mter:4434518_02146, mnv:MNVI_24630, nno:NONO_c15470, geo:Geob_2455, pros:CHL67_07895, mhw:ACT01_06160, agv:OJF2_33350, fmr:Fuma_05799